Protein biosynthesis > ribosome biogenesis > small ribosomal subunit (SSU) > SSU proteome > component RPS16
Cardamine hirsuta, MapMan bin assignment (PLAZA 5.0)

Identifier: 17.1.3.1.18
Parent bin: Protein biosynthesis > ribosome biogenesis > small ribosomal subunit (SSU) > SSU proteome

Genes assigned to this bin (2):
- CARHR194650
- CARHR078380
